Pathway: Glycerophospholipid metabolism - Novibacillus thermophilus
KEGG pathway ntr00564
Organism: Novibacillus thermophilus (Prokaryotes > Bacteria > Bacilli > Novibacillus)
Genes are placed on KEGG's reference pathway by orthology. The organism may not use every step.
Class: Metabolism > Lipid metabolism

[Phosphatidylethanolamine (PE) biosynthesis, PA => PS => PE (module M00093, complete in this genome)]
Step 1: Phosphatidate => CDP-diacylglycerol. CTP + Phosphatidate <=> Diphosphate + CDP-diacylglycerol (R01799, EC 2.7.7.41). Catalysed by phosphatidate cytidylyltransferase: B0W44_15000.
Step 2: CDP-diacylglycerol => Phosphatidylserine. CDP-diacylglycerol + L-Serine <=> CMP + Phosphatidylserine (R01800, EC 2.7.8.8). Catalysed by CDP-diacylglycerol---serine O-phosphatidyltransferase: B0W44_00530.
Step 3: Phosphatidylserine => Phosphatidylethanolamine. Phosphatidylserine <=> Phosphatidylethanolamine + CO2 (R02055, EC 4.1.1.65). Catalysed by phosphatidylserine decarboxylase: B0W44_11470.

[Further reactions]
  1,2-Diacyl-sn-glycerol => Phosphatidate. ATP + 1,2-Diacyl-sn-glycerol <=> ADP + Phosphatidate (R02240, EC 2.7.1.107). Catalysed by diacylglycerol kinase (ATP): B0W44_05765; diacylglycerol kinase (ATP): B0W44_02120, B0W44_11130.
  sn-Glycero-3-phosphocholine => sn-Glycerol 3-phosphate + Choline. sn-Glycero-3-phosphocholine + H2O <=> Choline + sn-Glycerol 3-phosphate (R01030, EC 3.1.4.46). Catalysed by glycerophosphoryl diester phosphodiesterase: B0W44_01640, B0W44_08310, B0W44_09390, B0W44_16645.
  sn-Glycerol 3-phosphate <=> Glycerone phosphate. sn-Glycerol 3-phosphate + NAD+ <=> Glycerone phosphate + NADH + H+ (R00842, EC 1.1.1.94). Catalysed by glycerol-3-phosphate dehydrogenase (NAD(P)+): B0W44_13735.
  1-Acyl-sn-glycerol 3-phosphate => Phosphatidate. Phosphatidate + CoA <=> 1-Acyl-sn-glycerol 3-phosphate + Acyl-CoA (R02241, EC 2.3.1.51). Catalysed by 1-acyl-sn-glycerol-3-phosphate acyltransferase: B0W44_11765.
  Glycerone phosphate => sn-Glycerol 1-phosphate. sn-Glycerol 1-phosphate + NAD+ <=> Glycerone phosphate + NADH + H+ (R05679, EC 1.1.1.261). Catalysed by glycerol-1-phosphate dehydrogenase [NAD(P)+]: B0W44_16575.
  Heptaprenylglycerol => Diacetylheptaprenylglycerol. Heptaprenylglycerol + 2 Acetyl-CoA <=> Diacetylheptaprenylglycerol + 2 CoA (R12701, EC 2.3.1.-). Catalysed by heptaprenylglycerol acetyltransferase: B0W44_16190.
  Glycerone phosphate => sn-Glycerol 1-phosphate. sn-Glycerol 1-phosphate + NADP+ <=> Glycerone phosphate + NADPH + H+ (R05680, EC 1.1.1.261). Catalysed by glycerol-1-phosphate dehydrogenase [NAD(P)+]: B0W44_16575.
  sn-Glycerol 3-phosphate <=> Glycerone phosphate. sn-Glycerol 3-phosphate + NADP+ <=> Glycerone phosphate + NADPH + H+ (R00844, EC 1.1.1.94). Catalysed by glycerol-3-phosphate dehydrogenase (NAD(P)+): B0W44_13735.
  sn-Glycerol 3-phosphate <=> Glycerone phosphate. sn-Glycerol 3-phosphate + FAD <=> Glycerone phosphate + FADH2 (R00848, EC 1.1.5.3). Catalysed by glycerol-3-phosphate dehydrogenase: B0W44_04415.
  sn-Glycerol 3-phosphate => CDP-glycerol. CTP + sn-Glycerol 3-phosphate <=> Diphosphate + CDP-glycerol (R00856, EC 2.7.7.39). Catalysed by glycerol-3-phosphate cytidylyltransferase: B0W44_16370.
  sn-Glycerol 3-phosphate => 1-Acyl-sn-glycerol 3-phosphate. Acyl phosphate + sn-Glycerol 3-phosphate <=> 1-Acyl-sn-glycerol 3-phosphate + Orthophosphate (R12241, EC 2.3.1.275). Catalysed by acyl phosphate:glycerol-3-phosphate acyltransferase: B0W44_03620, B0W44_08605, B0W44_13730.
  sn-Glycero-3-phosphoethanolamine => Ethanolamine + sn-Glycerol 3-phosphate. sn-Glycero-3-phosphoethanolamine + H2O <=> Ethanolamine + sn-Glycerol 3-phosphate (R01470, EC 3.1.4.46). Catalysed by glycerophosphoryl diester phosphodiesterase: B0W44_01640, B0W44_08310, B0W44_09390, B0W44_16645.
  CDP-diacylglycerol => Phosphatidylglycerophosphate. CDP-diacylglycerol + sn-Glycerol 3-phosphate <=> CMP + Phosphatidylglycerophosphate (R01801, EC 2.7.8.5). Catalysed by CDP-diacylglycerol---glycerol-3-phosphate 3-phosphatidyltransferase: B0W44_14785.
  CDP-diacylglycerol + Phosphatidylglycerol => Cardiolipin. Phosphatidylglycerol + CDP-diacylglycerol <=> Cardiolipin + CMP (R02030, EC 2.7.8.41). Catalysed by cardiolipin synthase (CMP-forming): B0W44_16890.
  Phosphatidylglycerol => Cardiolipin. 2 Phosphatidylglycerol <=> Cardiolipin + Glycerol (R07390, EC 2.7.8.-). Catalysed by cardiolipin synthase A/B: B0W44_17330.

[Other genes on the map]
  B0W44_06475: hypothetical protein [K01048; EC 3.1.1.5]
  B0W44_11125: hypothetical protein [K01048; EC 3.1.1.5]

[Modules complete in this genome]
  Phosphatidylethanolamine (PE) biosynthesis, PA => PS => PE (M00093)
